# Quorum sensing - Corynebacterium testudinoris
KEGG pathway cted02024
Organism: Corynebacterium testudinoris (Prokaryotes > Bacteria > Actinomycetota > Corynebacterium)
The steps and any description are KEGG's general ones. This genome's genes are matched to them by orthology.
Class: Cellular Processes > Cellular community - prokaryotes

Quorum sensing (QS) is a regulatory system that allows bacteria to share information about cell density and adjust gene expression accordingly. All QS bacteria produce and release chemical signal molecules called autoinducers (AIs) that increase in concentration as a function of cell density. The most commonly studied AIs belong to one of the following three categories: acylated homoserine lactones, also referred to as AI-1, used by Gram-negative bacteria; peptide signals, used by Gram-positive bacteria; and AI-2, used by both Gram-negative and Gram-positive bacteria. QS can be divided into at least 4 steps: production of AIs by the bacterial cell; release of AIs, either actively or passively, into the surrounding environment; recognition of AIs by specific receptors; and leading to changes in gene regulation once they exceed a threshold concentration. The processes controlled by QS include virulence, competence, conjugation, antibiotic production, motility, sporulation, and biofilm formation.

Genes
trpE (CTEST_12960): anthranilate synthase, component I [K01657; EC 4.1.3.27]
trpG (CTEST_12965): anthranilate synthase, component II [K01658; EC 4.1.3.27]
CTEST_04340: 3-deoxy-D-arabinoheptulosonate-7-phosphate synthase [K01626; EC 2.5.1.54]
CTEST_09015: 3-deoxy-D-arabinoheptulosonate-7-phosphate synthase [K01626; EC 2.5.1.54]
fadD2 (CTEST_01535): acyl-CoA synthetase (AMP-forming)/AMP-acid ligase II [K01897; EC 6.2.1.3]
fadD15 (CTEST_09590): AMP-forming long-chain acyl-CoA synthetase [K01897; EC 6.2.1.3]
crp (CTEST_01205): transcriptional regulator, Crp/Fnr family [K10914]
ribD (CTEST_07150): diaminohydroxyphosphoribosylaminopyrimidinedeami nase/5-amino-6-(5-phosphoribosylamino)uracilreductase [K11752; EC 3.5.4.26, 1.1.1.193]
CTEST_04720: ABC-type oligopeptide transport system, periplasmic component [K15580]
CTEST_04725: ABC-type dipeptide/oligopeptide/nickel transport system, permease component [K15581]
CTEST_04730: ABC-type dipeptide/oligopeptide/nickel transport system, permease component [K15582]
dppD3 (CTEST_04735): putative peptide ABC transport system ATP-binding protein [K10823, K15583]
CTEST_01135: ABC transporter substrate binding protein [K02035]
dciAE (CTEST_07415): extracellular solute-binding protein, family 5 [K02035]
CTEST_09680: ABC-type dipeptide transport system, periplasmic component [K02035]
CTEST_01140: ABC-type dipeptide/oligopeptide/nickel transport system, permease component [K02033]
CTEST_09685: ABC-type dipeptide/oligopeptide/nickel transport system, permease component [K02033]
CTEST_11485: ABC-type dipeptide/oligopeptide/nickel transport system, permease component [K02033]
CTEST_01145: ABC-type dipeptide/oligopeptide/nickel transport system, permease component [K02034]
appC (CTEST_09690): ABC-type dipeptide/oligopeptide/nickel transport system, permease component [K02034]
CTEST_11490: oligopeptide/dipeptide ABC transporter, ATP-binding protein [K02031]
CTEST_01150: putative ABC transporter ATP-binding protein [K02031]
CTEST_09695: ABC superfamily ATP binding cassette transporter, ABC protein [K02031]
CTEST_11495: ABC transporter [K02032]
CTEST_12630: membrane protein insertase, YidC/Oxa1 family, C-terminal domain [K03217]
CTEST_13140: preprotein translocase subunit [K03217]
CTEST_01850: protein translocase subunit secE/sec61 gamma [K03073]
CTEST_07085: protein translocase, SecG subunit [K03075]
secY (CTEST_02250): protein translocase subunit secY/sec61 alpha [K03076]
CTEST_07430: preprotein translocase, YajC subunit [K03210]
secA1 (CTEST_03165): protein translocase subunit secA [K03070; EC 7.4.2.8]
secA2 (CTEST_06385): protein translocase subunit secA [K03070; EC 7.4.2.8]
CTEST_08565: signal recognition particle-docking protein FtsY [K03110]
ffh (CTEST_08545): signal recognition particle subunit FFH/SRP54 (srp54) [K03106; EC 3.6.5.4]
CTEST_10070: ABC transporter [K20490]
CTEST_10075: ABC-2 family transporter protein [K20491]
